# RNA biosynthesis > transcriptional regulation > bZIP  transcription factor superfamily > TGA transcription factor activity

Organism: Medicago truncatula
Source: MapMan bin assignment (PLAZA 5.0)

RNA biosynthesis > transcriptional regulation > bZIP  transcription factor superfamily > TGA transcription factor activity > transcription factor (TGA) (13):
Medtr1g111310, Medtr7g089800, Medtr3g073560, Medtr3g087940, Medtr5g054900, Medtr4g053250, Medtr2g086420, Medtr7g092750, Medtr8g091650, Medtr0126s0080, Medtr3g044820, Medtr8g040120, Medtr5g060950

RNA biosynthesis > transcriptional regulation > bZIP  transcription factor superfamily > TGA transcription factor activity > transcriptional co-activator (BOP) (2):
- Medtr7g090020
- Medtr1g051025

Identifier: 15.5.4.4
Parent bin: RNA biosynthesis > transcriptional regulation > bZIP  transcription factor superfamily
Child terms with annotated genes: RNA biosynthesis > transcriptional regulation > bZIP  transcription factor superfamily > TGA transcription factor activity > transcription factor (TGA) (13); RNA biosynthesis > transcriptional regulation > bZIP  transcription factor superfamily > TGA transcription factor activity > transcriptional co-activator (BOP) (2)
